(S)-3-hydroxy-3-methylglutaryl-CoA degradation in Ficedula albicollis

Class: Metabolic intermediate metabolism. Proteins placed by automatic annotation (unreviewed entries).

Sub-pathway: acetoacetate from (S)-3-hydroxy-3-methylglutaryl-CoA
Step 1 of 1: hydroxymethylglutaryl-CoA lyase (EC 4.1.3.4). Genes: HMGCL (U3JCM2), HMGCLL1 (U3JGJ6)
  (3S)-3-hydroxy-3-methylglutaryl-CoA = acetoacetate + acetyl-CoA [RHEA:24404]
